A KEGG organism pathway
Organism: Streptomyces davaonensis (Prokaryotes > Bacteria > Actinomycetota > Streptomyces)
Genes are placed on KEGG's reference pathway by orthology. The organism may not use every step.

[Reaction sequence 1]
(1) L-Ornithine <=> L-Glutamate 5-semialdehyde. L-Ornithine + 2-Oxoglutarate <=> L-Glutamate 5-semialdehyde + L-Glutamate (R00667, EC 2.6.1.13). Catalysed by ornithine--oxo-acid transaminase: BN159_1592, rocD1 (BN159_3575), rocD3 (BN159_7360).
(2) L-Glutamate 5-semialdehyde <=> (S)-1-Pyrroline-5-carboxylate. L-Glutamate 5-semialdehyde <=> (S)-1-Pyrroline-5-carboxylate + H2O (R03314). Non-enzymatic.
(3) (S)-1-Pyrroline-5-carboxylate <=> L-Proline. L-Proline + NAD+ <=> (S)-1-Pyrroline-5-carboxylate + NADH + H+ (R01248, EC 1.5.1.2). Catalysed by pyrroline-5-carboxylate reductase: proC (BN159_3994). Alternatively: L-Proline + NADP+ <=> (S)-1-Pyrroline-5-carboxylate + NADPH + H+ (R01251, EC 1.5.1.2). Catalysed by pyrroline-5-carboxylate reductase: proC.
(4) L-Proline => (S)-1-Pyrroline-5-carboxylate. L-Proline + Quinone <=> (S)-1-Pyrroline-5-carboxylate + Hydroquinone (R01253, EC 1.5.5.2). Catalysed by proline dehydrogenase: BN159_2884.

[Reaction sequence 2]
(1) L-Glutamate => L-Glutamyl 5-phosphate. ATP + L-Glutamate <=> ADP + L-Glutamyl 5-phosphate (R00239, EC 2.7.2.11). Catalysed by glutamate 5-kinase: proB1 (BN159_2021), proB3 (BN159_5706).
(2) L-Glutamyl 5-phosphate => L-Glutamate 5-semialdehyde. L-Glutamate 5-semialdehyde + Orthophosphate + NADP+ <=> L-Glutamyl 5-phosphate + NADPH + H+ (R03313, EC 1.2.1.41). Catalysed by glutamate-5-semialdehyde dehydrogenase: proA1 (BN159_2023), proA3 (BN159_5708).
(3) L-Glutamate 5-semialdehyde <=> (S)-1-Pyrroline-5-carboxylate. L-Glutamate 5-semialdehyde <=> (S)-1-Pyrroline-5-carboxylate + H2O (R03314). Non-enzymatic.
(4) (S)-1-Pyrroline-5-carboxylate <=> L-Proline. Reaction R01251 (proC), as in step 3 of reaction sequence 1.

[Reaction sequence 3]
(1) L-Arginine => L-Ornithine. L-Arginine + H2O <=> L-Ornithine + Urea (R00551, EC 3.5.3.1). Catalysed by arginase: BN159_3064.
(2) L-Ornithine => Putrescine. L-Ornithine <=> Putrescine + CO2 (R00670, EC 4.1.1.17). Catalysed by ornithine decarboxylase: BN159_2333.

[Further reactions]
* S-Adenosylmethioninamine + Putrescine => Spermidine. S-Adenosylmethioninamine + Putrescine <=> 5'-Methylthioadenosine + Spermidine (R01920, EC 2.5.1.16). Catalysed by spermidine synthase: speE (BN159_4218).
* N4-Acetylaminobutanal => 4-Acetamidobutanoate. N4-Acetylaminobutanal + NAD+ + H2O <=> 4-Acetamidobutanoate + NADH + H+ (R05050, EC 1.2.1.3). Catalysed by aldehyde dehydrogenase (NAD+): dhaS (BN159_3486), yfmT (BN159_4075), BN159_6862, BN159_6072.
* gamma-Glutamyl-gamma-aminobutyraldehyde => 4-(L-gamma-Glutamylamino)butanoate. gamma-Glutamyl-gamma-aminobutyraldehyde + NAD+ + H2O <=> 4-(L-gamma-Glutamylamino)butanoate + NADH + H+ (R07417, EC 1.2.1.99). Catalysed by 4-(gamma-glutamylamino)butanal dehydrogenase: puuC (BN159_0468).
* gamma-Glutamyl-gamma-aminobutyraldehyde => 4-(L-gamma-Glutamylamino)butanoate. gamma-Glutamyl-gamma-aminobutyraldehyde + NADP+ + H2O <=> 4-(L-gamma-Glutamylamino)butanoate + NADPH + H+ (R07418, EC 1.2.1.99). Catalysed by 4-(gamma-glutamylamino)butanal dehydrogenase: puuC.
* L-Arginine <=> Guanidinoacetate. L-Arginine + Glycine <=> L-Ornithine + Guanidinoacetate (R00565, EC 2.1.4.1). Catalysed by glycine amidinotransferase: gatm (BN159_6038).
* L-Glutamate 5-semialdehyde => L-Glutamate. L-Glutamate 5-semialdehyde + NADP+ + H2O <=> L-Glutamate + NADPH + H+ (R13148, EC 1.2.1.88). Catalysed by 1-pyrroline-5-carboxylate dehydrogenase: prnC (BN159_2882).
* 4-Guanidinobutanamide => 4-Guanidinobutanoate. 4-Guanidinobutanamide + H2O <=> 4-Guanidinobutanoate + Ammonia (R03180, EC 3.5.1.4). Catalysed by amidase: amiA2 (BN159_1325), BN159_1462.
* 4-Aminobutanoate => 4-Guanidinobutanoate. L-Arginine + 4-Aminobutanoate <=> L-Ornithine + 4-Guanidinobutanoate (R01989, EC 2.1.4.1). Catalysed by glycine amidinotransferase: gatm.
* Agmatine => N-Carbamoylputrescine. Agmatine + H2O <=> N-Carbamoylputrescine + Ammonia (R01416, EC 3.5.3.12). Catalysed by agmatine deiminase: aguA3 (BN159_2872).
* 4-Aminobutyraldehyde => 4-Aminobutanoate. 4-Aminobutyraldehyde + NADP+ + H2O <=> 4-Aminobutanoate + NADPH + H+ (R01986, EC 1.2.1.3). Catalysed by aldehyde dehydrogenase (NAD+): dhaS, yfmT, BN159_6862, BN159_6072.
* 4-Aminobutyraldehyde => 4-Aminobutanoate. 4-Aminobutyraldehyde + NAD+ + H2O <=> 4-Aminobutanoate + NADH + H+ (R02549, EC 1.2.1.3). Catalysed by aldehyde dehydrogenase (NAD+): dhaS, yfmT, BN159_6862, BN159_6072.
* Putrescine => N-Acetylputrescine. Acetyl-CoA + Putrescine <=> CoA + N-Acetylputrescine (R01154, EC 2.3.1.57). Catalysed by diamine N-acetyltransferase: BN159_4873.
* Creatinine <=> Creatine. Creatinine + H2O <=> Creatine (R01884, EC 3.5.2.10). Catalysed by creatinine amidohydrolase: BN159_1828.
* Creatinine => N-Methylhydantoin. Creatinine + H2O <=> N-Methylhydantoin + Ammonia (R02922, EC 3.5.4.21). Catalysed by cytosine/creatinine deaminase: BN159_3759; cytosine/creatinine deaminase: BN159_3903.
* L-Glutamate 5-semialdehyde => L-Glutamate. L-Glutamate 5-semialdehyde + NAD+ + H2O <=> L-Glutamate + NADH + H+ (R00245, EC 1.2.1.88). Catalysed by 1-pyrroline-5-carboxylate dehydrogenase: prnC.
* (S)-1-Pyrroline-5-carboxylate => L-Glutamate. (S)-1-Pyrroline-5-carboxylate + NAD+ + 2 H2O <=> L-Glutamate + NADH + H+ (R00707, EC 1.2.1.88). Catalysed by 1-pyrroline-5-carboxylate dehydrogenase: prnC.
* L-1-Pyrroline-3-hydroxy-5-carboxylate => Hydroxyproline. Hydroxyproline + NAD+ <=> L-1-Pyrroline-3-hydroxy-5-carboxylate + NADH + H+ (R03291, EC 1.5.1.2). Catalysed by pyrroline-5-carboxylate reductase: proC.
* L-1-Pyrroline-3-hydroxy-5-carboxylate => Hydroxyproline. Hydroxyproline + NADP+ <=> L-1-Pyrroline-3-hydroxy-5-carboxylate + NADPH + H+ (R03293, EC 1.5.1.2). Catalysed by pyrroline-5-carboxylate reductase: proC.
* L-4-Hydroxyglutamate semialdehyde => L-erythro-4-Hydroxyglutamate. L-erythro-4-Hydroxyglutamate + NADH + H+ <=> L-4-Hydroxyglutamate semialdehyde + NAD+ + H2O (R05051, EC 1.2.1.88). Catalysed by 1-pyrroline-5-carboxylate dehydrogenase: prnC.
* L-erythro-4-Hydroxyglutamate => (4R)-4-Hydroxy-2-oxoglutarate. L-erythro-4-Hydroxyglutamate + 2-Oxoglutarate <=> (4R)-4-Hydroxy-2-oxoglutarate + L-Glutamate (R05052, EC 2.6.1.1). Catalysed by aspartate aminotransferase: BN159_5869, aspC3 (BN159_3747).
* L-1-Pyrroline-3-hydroxy-5-carboxylate => L-erythro-4-Hydroxyglutamate. L-1-Pyrroline-3-hydroxy-5-carboxylate + NAD+ + 2 H2O <=> L-erythro-4-Hydroxyglutamate + NADH + H+ (R04444, EC 1.2.1.88). Catalysed by 1-pyrroline-5-carboxylate dehydrogenase: prnC.
* L-1-Pyrroline-3-hydroxy-5-carboxylate => L-erythro-4-Hydroxyglutamate. L-1-Pyrroline-3-hydroxy-5-carboxylate + NADP+ + 2 H2O <=> L-erythro-4-Hydroxyglutamate + NADPH + H+ (R04445, EC 1.2.1.88). Catalysed by 1-pyrroline-5-carboxylate dehydrogenase: prnC.
* L-Proline <=> D-Proline (R01255, EC 5.1.1.4). Catalysed by proline racemase: BN159_1761.
* D-Proline => 1-Pyrroline-2-carboxylate. D-Proline + Oxygen <=> 1-Pyrroline-2-carboxylate + Hydrogen peroxide (R02894, EC 1.4.3.3). Catalysed by D-amino-acid oxidase: aao (BN159_1680).

[Other genes on the map]
* gbh (BN159_5509): Guanidinobutyrase [K25365; EC 3.5.3.7, 3.5.3.10]

Name of this pathway: Arginine and proline metabolism - Streptomyces davaonensis
KEGG pathway sdv00330
Class: Metabolism > Amino acid metabolism

[Modules complete in this genome]
* Polyamine biosynthesis, arginine => ornithine => putrescine (M00134)
* Proline biosynthesis, glutamate => proline (M00015)
* Proline degradation, proline => glutamate (M00970)
* Proline metabolism (M00972)
